A KEGG organism pathway
Organism: Acetobacter senegalensis (Prokaryotes > Bacteria > Alphaproteobacteria > Acetobacter)
Projected from a reference pathway through KEGG orthologs, so not all of it need apply to this organism.

## Reactions
- 3-Oxopropanoate => Acetyl-CoA. 3-Oxopropanoate + CoA + NAD+ <=> Acetyl-CoA + CO2 + NADH + H+ (R00705, EC 1.2.1.18, 1.2.1.27). Catalysed by malonate-semialdehyde dehydrogenase (acetylating) / methylmalonate-semialdehyde dehydrogenase: mmsA (ASN_3481).
- 3-Oxopropanoate => Acetyl-CoA. 3-Oxopropanoate + CoA + NADP+ <=> Acetyl-CoA + CO2 + NADPH + H+ (R00706, EC 1.2.1.18). Catalysed by malonate-semialdehyde dehydrogenase (acetylating) / methylmalonate-semialdehyde dehydrogenase: mmsA.
- Oxaloacetate + Propanoyl-CoA <=> 2-Methylcitrate. 2-Methylcitrate + CoA <=> Propanoyl-CoA + Oxaloacetate + H2O (R00931, EC 2.3.3.5). Catalysed by 2-methylcitrate synthase: prpC (ASN_1664).
- 2-Methylcitrate => (Z)-But-2-ene-1,2,3-tricarboxylate. 2-Methylcitrate <=> (Z)-But-2-ene-1,2,3-tricarboxylate + H2O (R04424, EC 4.2.1.79). Catalysed by 2-methylcitrate dehydratase: prpD (ASN_1665).
- (Z)-But-2-ene-1,2,3-tricarboxylate <=> (2S,3R)-3-Hydroxybutane-1,2,3-tricarboxylate. (2S,3R)-3-Hydroxybutane-1,2,3-tricarboxylate <=> (Z)-But-2-ene-1,2,3-tricarboxylate + H2O (R04425, EC 4.2.1.99). Catalysed by aconitate hydratase 2 / 2-methylisocitrate dehydratase: ASN_3258.
- (2S,3R)-3-Hydroxybutane-1,2,3-tricarboxylate <=> Succinate. (2S,3R)-3-Hydroxybutane-1,2,3-tricarboxylate <=> Pyruvate + Succinate (R00409, EC 4.1.3.30). Catalysed by methylisocitrate lyase: prpB (ASN_1663).
- Propanoyl-CoA <=> Propionyladenylate. Propionyladenylate + CoA <=> AMP + Propanoyl-CoA (R00926, EC 6.2.1.1, 6.2.1.17). Catalysed by acetyl-CoA synthetase: acs (ASN_2935), acs (ASN_1553); propionyl-CoA synthetase: prpE (ASN_3207).
- Propionyladenylate <=> Propanoate. ATP + Propanoate <=> Diphosphate + Propionyladenylate (R01354, EC 6.2.1.1, 6.2.1.17). Catalysed by acetyl-CoA synthetase: acs; propionyl-CoA synthetase: prpE.
- Propanoyl phosphate <=> Propanoyl-CoA. Propanoyl-CoA + Orthophosphate <=> Propanoyl phosphate + CoA (R00921, EC 2.3.1.8). Catalysed by phosphate acetyltransferase: pta (ASN_2515).
- Enzyme N6-(dihydrolipoyl)lysine => Enzyme N6-(lipoyl)lysine. Enzyme N6-(dihydrolipoyl)lysine + NAD+ <=> Enzyme N6-(lipoyl)lysine + NADH + H+ (R07618, EC 1.8.1.4). Catalysed by dihydrolipoyl dehydrogenase: sucC (ASN_381), pdhD (ASN_3634).
- Propanoate <=> Propanoyl-CoA. Acetyl-CoA + Propanoate <=> Acetate + Propanoyl-CoA (R00928, EC 2.8.3.1). Catalysed by propionate CoA-transferase: pct (ASN_3341).
- Propanoate <=> Propanoyl phosphate. ATP + Propanoate <=> ADP + Propanoyl phosphate (R01353, EC 2.7.2.1). Catalysed by acetate kinase: ackA (ASN_2206).
- Propenoyl-CoA => Propanoyl-CoA. Propanoyl-CoA + NADP+ <=> Propenoyl-CoA + NADPH + H+ (R00919, EC 1.3.1.-). Catalysed by acrylyl-CoA reductase (NADPH): yhdH (ASN_1927).
- 3-Oxopropanoate <=> beta-Alanine. L-Alanine + 3-Oxopropanoate <=> Pyruvate + beta-Alanine (R00907, EC 2.6.1.18). Catalysed by beta-alanine--pyruvate transaminase: bioA (ASN_2144).
- beta-Alanine <=> 3-Oxopropanoate. beta-Alanine + 2-Oxoglutarate <=> 3-Oxopropanoate + L-Glutamate (R00908, EC 2.6.1.19). Catalysed by 4-aminobutyrate aminotransferase / (S)-3-amino-2-methylpropionate transaminase / 5-aminovalerate transaminase: gabT (ASN_2018).
- Acetyl-CoA => Malonyl-CoA. ATP + Acetyl-CoA + HCO3- <=> ADP + Orthophosphate + Malonyl-CoA (R00742, EC 6.4.1.2). Catalysed by acetyl-CoA carboxylase, biotin carboxylase subunit: accC (ASN_1241), ASN_3277; acetyl-CoA carboxylase carboxyl transferase subunit alpha: accA (ASN_355); acetyl-CoA carboxylase carboxyl transferase subunit beta: accD (ASN_1716); acetyl-CoA carboxylase biotin carboxyl carrier protein: accB (ASN_1240), accB (ASN_3278).
- (S)-Methylmalonate semialdehyde => Propanoyl-CoA. (S)-Methylmalonate semialdehyde + CoA + NAD+ <=> Propanoyl-CoA + CO2 + NADH + H+ (R00935, EC 1.2.1.27). Catalysed by malonate-semialdehyde dehydrogenase (acetylating) / methylmalonate-semialdehyde dehydrogenase: mmsA.
- (S)-Lactate <=> Lactoyl-CoA. Lactoyl-CoA + Propanoate <=> (S)-Lactate + Propanoyl-CoA (R01449, EC 2.8.3.1). Catalysed by propionate CoA-transferase: pct.

This pathway is Propanoate metabolism - Acetobacter senegalensis.
KEGG pathway asz00640
Class: Metabolism > Carbohydrate metabolism

## Modules complete in this genome
- Methylcitrate cycle (M00982)
